Organism: Bambusicola thoracicus. Proteins placed by automatic annotation (unreviewed entries).

Sub-pathway: D-glucuronate from myo-inositol
Step 1 of 1: inositol oxygenase (EC 1.13.99.1). Genes: CIB84_017462 (A0A2P4S3U4)
  myo-inositol + O2 = D-glucuronate + H2O + H(+) [RHEA:23696]

Pathway: myo-inositol degradation into D-glucuronate (polyol metabolism) in Bambusicola thoracicus.
